Ubiquinone biosynthesis in Achromobacter pestifer

Class: Cofactor biosynthesis. Proteins placed by automatic annotation (unreviewed entries).

Member: chorismate lyase (EC 4.1.3.40). Genes: ubiC (LMG3431_01200, A0A6S6YRY2), ubiC (FOC84_32295, A0A7D4E2T5)
  chorismate = 4-hydroxybenzoate + pyruvate [RHEA:16505]
Member: 4-hydroxybenzoate polyprenyltransferase (EC 2.5.1.39). Genes: ubiA (LMG3431_03812, A0A6S6ZE56), ubiA (FOC84_13595, A0A7D4HRA8)
  all-trans-octaprenyl diphosphate + 4-hydroxybenzoate = 4-hydroxy-3-(all-trans-octaprenyl)benzoate + diphosphate [RHEA:27782]
Member: 2-methoxy-6-polyprenyl-1,4-benzoquinol methylase (EC 2.1.1.201); demethylmenaquinone methyltransferase (EC 2.1.1.163). Genes: ubiE (LMG3431_05665, A0A6S7A471), ubiE (FOC84_10035, A0A7D4DZI1)
  a 2-methoxy-6-(all-trans-polyprenyl)benzene-1,4-diol + S-adenosyl-L-methionine = a 5-methoxy-2-methyl-3-(all-trans-polyprenyl)benzene-1,4-diol + S-adenosyl-L-homocysteine + H(+) [RHEA:28286]
  a 2-demethylmenaquinol + S-adenosyl-L-methionine = a menaquinol + S-adenosyl-L-homocysteine + H(+) [RHEA:42640]
Member: 4-hydroxy-3-polyprenylbenzoate decarboxylase (EC 4.1.1.98). Genes: ubiD (LMG3431_05140, A0A6S6ZTJ2), ubiD (FOC84_20360, A0A7D4I0I8)
  a 4-hydroxy-3-(all-trans-polyprenyl)benzoate + H(+) = a 2-(all-trans-polyprenyl)phenol + CO2 [RHEA:41680]
Member: 3-demethylubiquinol 3-O-methyltransferase (EC 2.1.1.64); 2-polyprenyl-6-hydroxyphenol methylase (EC 2.1.1.222). Genes: ubiG (LMG3431_03943, A0A6S7AJD5), ubiG (FOC84_04040, A0A7D4HWT7)
  a 3-demethylubiquinol + S-adenosyl-L-methionine = a ubiquinol + S-adenosyl-L-homocysteine + H(+) [RHEA:44380]
  a 3-(all-trans-polyprenyl)benzene-1,2-diol + S-adenosyl-L-methionine = a 2-methoxy-6-(all-trans-polyprenyl)phenol + S-adenosyl-L-homocysteine + H(+) [RHEA:31411]
Member: 3-demethoxyubiquinol 3-hydroxylase (EC 1.14.99.60). Genes: coq7 (LMG3431_02835, A0A6S6YZM6), coq7 (FOC84_17700, A0A7D4DYF9)
  a 5-methoxy-2-methyl-3-(all-trans-polyprenyl)benzene-1,4-diol + AH2 + O2 = a 3-demethylubiquinol + A + H2O [RHEA:50908]
Other members. Genes: ubiV (LMG3431_00941, A0A6S6YKB5), yhbU (LMG3431_00942, A0A6S6YM99), ubiT (LMG3431_00940, A0A6S6YQN2), ubiI (LMG3431_03259, A0A6S6Z4Q8), ubiK (LMG3431_04561, A0A6S6ZTH4), ubiH (LMG3431_05714, A0A6S7A075), ubiJ (LMG3431_05663, A0A6S7A7C5), ubiB (LMG3431_05662, A0A6S7AVI0), FOC84_11080 (A0A7D4DWG1), ubiJ (FOC84_10025, A0A7D4DY20), ubiB (FOC84_10020, A0A7D4E4A2), ubiK (FOC84_01550, A0A7D4HQP9), ubiU (FOC84_30875, A0A7D4HV90), ubiT (FOC84_30865, A0A7D4I4F5), FOC84_07405 (A0A7D4I6L7), ubiV (FOC84_30870, A0A7D4IE33)
